Organism: Solanum lycopersicum
Source: MapMan bin assignment (MapMan store resource 539)

Genes assigned to this bin (1):
- LOC101244937 (NADH-ubiquinone oxidoreductase-related protein)

MapMan bin: Cellular respiration > oxidative phosphorylation > NADH dehydrogenase complex > non-core modules > component NDUFS6/13kDa
Identifier: 2.4.1.4.5
Parent bin: Cellular respiration > oxidative phosphorylation > NADH dehydrogenase complex > non-core modules
